Pathway: beta-Lactam resistance - Lacinutrix venerupis
KEGG pathway lvn01501
Organism: Lacinutrix venerupis (Prokaryotes > Bacteria > Bacteroidota > Lacinutrix)
Genes are placed on KEGG's reference pathway by orthology. The organism may not use every step.
Class: Human Diseases > Drug resistance: antimicrobial

The beta-lactam antibiotics are the most widely used group of antibiotics, which exert their effect by interfering with the structural crosslinking of peptidoglycans in bacterial cell walls. Over the past decades, a rapid increase in the number of beta-lactam-resistant clinical isolates is observed. Bacterial resistance to beta-lactam antibiotics can be achieved by any of the following strategies: producing inactivating enzymes called beta-lactamases, altering the beta-lactam targets of penicillin-binding proteins (PBPs), reducing transport of beta-lactams into the periplasmic space via changes in porins, and using the mechanisms for exclusion of beta-lactams by way of efflux pumps. Resistance may result from intrinsic properties of organisms, through gene mutations, and through plasmid- and transposon-specified genes.

Interactions and regulation (reference wiring, genes placed by orthology):
* Key: -> activation, -| inhibition, => induced expression, =| repressed expression, --- binding, -+- dissociation, ..> indirect effect, -/- lost interaction, ... state change.
* BWR22_07890 [nagZ] -| BWR22_14030 [blaI]/BWR22_02895 [blaI] (indirect effect)
* BWR22_14030 [blaI]/BWR22_02895 [blaI] =| BWR22_08160 [penP]
* BWR22_13860 [acrR] =| BWR22_05090 [acrA]/BWR22_12125 [acrA]; BWR22_02570 [oprM]/BWR22_05080 [oprM]/BWR22_12115 [oprM]
* BWR22_08160 [penP] -| beta-Lactam antibiotics
* beta-Lactam antibiotics -| BWR22_00415 [mrcA]/BWR22_00315 [mrcA]; BWR22_12825 [mrdA]; BWR22_13395 [ftsI]; the complex of BWR22_05090 [acrA]/BWR22_12125 [acrA] + BWR22_03185 [tolC] group (BWR22_03185 [tolC], BWR22_13120 [tolC], BWR22_12335 [tolC], BWR22_02570 [oprM], BWR22_05080 [oprM], BWR22_12115 [oprM])
* beta-Lactam antibiotics -> BWR22_14035 [blaR1]/BWR22_02900 [blaR1]
* BWR22_14035 [blaR1]/BWR22_02900 [blaR1] -| BWR22_14030 [blaI]/BWR22_02895 [blaI]

Genes:
* BWR22_07890: beta-N-acetylglucosaminidase [K01207; EC 3.2.1.52]
* BWR22_14035: hypothetical protein [K02172]
* BWR22_02900: hypothetical protein [K02172]
* BWR22_14030: penicillinase repressor [K02171]
* BWR22_02895: CopY family transcriptional repressor [K02171]
* BWR22_08160: hypothetical protein [K17836; EC 3.5.2.6]
* BWR22_13860: hypothetical protein [K18136]
* BWR22_05090: efflux transporter periplasmic adaptor subunit [K03585]
* BWR22_12125: efflux transporter periplasmic adaptor subunit [K03585]
* BWR22_02570: transporter [K18139]
* BWR22_05080: RND transporter [K18139]
* BWR22_12115: hypothetical protein [K18139]
* BWR22_03185: hypothetical protein [K12340]
* BWR22_13120: hypothetical protein [K12340]
* BWR22_12335: transporter [K12340]
* BWR22_00415: penicillin-binding protein [K05366; EC 2.4.99.28, 3.4.16.4]
* BWR22_00315: penicillin-binding protein [K05366; EC 2.4.99.28, 3.4.16.4]
* BWR22_12825: penicillin-binding protein 2 [K05515; EC 3.4.16.4]
* BWR22_13395: penicillin-binding protein [K03587; EC 3.4.16.4]

Modules complete in this genome:
* beta-Lactam resistance, Bla system (M00627)
